Selenocysteinyl-tRNA(Sec) biosynthesis in Pseudomonas karstica

Class: Aminoacyl-tRNA biosynthesis. Proteins placed by automatic annotation (unreviewed entries).

Sub-pathway: L-seryl-tRNA(Sec) from L-serine and tRNA(Sec)
Step 1 of 1: serine--tRNA ligase (EC 6.1.1.11). Genes: serS (GIR22_15510, A0A7X2UZI0)
  tRNA(Sec) + L-serine + ATP = L-seryl-tRNA(Sec) + AMP + diphosphate + H(+) [RHEA:42580]
  tRNA(Ser) + L-serine + ATP = L-seryl-tRNA(Ser) + AMP + diphosphate + H(+) [RHEA:12292]
